EIF5A hypusination in Schizosaccharomyces japonicus yFS275

Class: Protein modification. Proteins placed by automatic annotation (unreviewed entries).

Member: deoxyhypusine monooxygenase (EC 1.14.99.29). Genes: mmd1 (SJAG_02285, B6K221)
  [eIF5A protein]-deoxyhypusine + AH2 + O2 = [eIF5A protein]-hypusine + A + H2O [RHEA:14101]
